MapMan bin: Solute transport > carrier-mediated transport > MFS superfamily > iron-regulated metal cation transporter (FPN)
Species: Anthoceros agrestis
Database: MapMan bin assignment (PLAZA 5.0)
Identifier: 24.2.2.13
Parent bin: Solute transport > carrier-mediated transport > MFS superfamily

Genes assigned to this bin (2):
- AagrBONN_evm.TU.Sc2ySwM_344.1348
- AagrBONN_evm.TU.Sc2ySwM_368.2655
